Organism: Homo sapiens
Evidence: text mining, prediction, high-throughput screens or automatic expansion of pathway diagrams; not curated as such by hand

Text-mined or predicted regulation:
- Transcription factors without a cited paper, each regulates transcription of [this gene product]: EP300, MYC, TAF1 [ENCODE]

Target: hsa-miR-1292
Identifier: MIMAT0005943